AGORA2 Spiroplasma culicicola AES 1: Purine catabolism
Organism: Spiroplasma culicicola AES 1
6 reactions and 3 genes.

1. Purine-Nucleoside Phosphorylase (Deoxyadenosine), EC 2.4.2.1
   2-deoxyadenosine + phosphate <=> 2-Deoxy-D-ribose 1-phosphate + Adenine  (cytosol)
   Genes: SCULI_RS00510 or SCULI_RS00505

2. Purine-Nucleoside Phosphorylase (Deoxyguanosine), EC 2.4.2.1, 2.4.2.4
   Deoxyguanosine + phosphate <=> 2-Deoxy-D-ribose 1-phosphate + Guanine  (cytosol)
   Genes: SCULI_RS00505 or SCULI_RS00510

3. Purine-Nucleoside Phosphorylase (Deoxyinosine), EC 2.4.2.1, 2.4.2.4
   Deoxyinosine + phosphate <=> 2-Deoxy-D-ribose 1-phosphate + Hypoxanthine  (cytosol)
   Genes: SCULI_RS00510 or SCULI_RS00505

4. Purine-Nucleoside Phosphorylase (Inosine), EC 2.4.2.1, 2.4.2.15
   Inosine + phosphate <=> Hypoxanthine + alpha-D-Ribose 1-phosphate  (cytosol)
   Genes: SCULI_RS00505 or SCULI_RS00510

5. Purine-Nucleoside Phosphorylase (Guanosine), EC 2.4.2.1, 2.4.2.15
   Guanosine + phosphate <=> Guanine + alpha-D-Ribose 1-phosphate  (cytosol)
   Genes: SCULI_RS00510 or SCULI_RS00505

6. Xanthine phosphoribosyltransferase, reversible, EC 2.4.2.22, 2.4.2.8
   Diphosphate + Xanthosine 5-phosphate <=> 5-Phospho-alpha-D-ribose 1-diphosphate + Xanthine  (cytosol)
   Genes: SCULI_RS01230